Pathway: Chlorocyclohexane and chlorobenzene degradation - Yersinia hibernica CFS1934
KEGG pathway yhi00361
Organism: Yersinia hibernica CFS1934 (Prokaryotes > Bacteria > Enterobacteria > Yersinia)
Projected from a reference pathway through KEGG orthologs, so not all of it need apply to this organism.
Class: Metabolism > Xenobiotics biodegradation and metabolism

## Reactions
2,5-Dichloro-carboxymethylenebut-2-en-4-olide => 2,5-Dichloro-4-oxohex-2-enedioate. 2,5-Dichloro-carboxymethylenebut-2-en-4-olide + H2O <=> 2,5-Dichloro-4-oxohex-2-enedioate (R06835, EC 3.1.1.45). Catalysed by carboxymethylenebutenolidase: D5F51_01335.
cis-2-Chloro-4-carboxymethylenebut-2-en-1,4-olide => 2-Chloromaleylacetate. cis-2-Chloro-4-carboxymethylenebut-2-en-1,4-olide + H2O <=> 2-Chloromaleylacetate (R05511, EC 3.1.1.45). Catalysed by carboxymethylenebutenolidase: D5F51_01335.
trans-4-Carboxymethylenebut-2-en-4-olide => 2-Maleylacetate. trans-4-Carboxymethylenebut-2-en-4-olide + H2O <=> 2-Maleylacetate (R06838, EC 3.1.1.45). Catalysed by carboxymethylenebutenolidase: D5F51_01335.
cis-4-Carboxymethylenebut-2-en-4-olide => 2-Maleylacetate. cis-4-Carboxymethylenebut-2-en-4-olide + H2O <=> 2-Maleylacetate (R03893, EC 3.1.1.45). Catalysed by carboxymethylenebutenolidase: D5F51_01335.
Protoanemonin => cis-Acetylacrylate. Protoanemonin + H2O <=> cis-Acetylacrylate (R05510, EC 3.1.1.45). Catalysed by carboxymethylenebutenolidase: D5F51_01335.
2,3,5-Trichlorodienelactone => 2,3,5-Trichloromaleylacetate. 2,3,5-Trichlorodienelactone + H2O <=> 2,3,5-Trichloromaleylacetate (R09136, EC 3.1.1.45). Catalysed by carboxymethylenebutenolidase: D5F51_01335.
